Carbon fixation in photosynthetic organisms in Sordaria macrospora (strain ATCC MYA-333 / DSM 997 / K(L3346) / K-hell)
Subsystem of Path2Models BMID000000141434, a genome-scale metabolic model of Sordaria macrospora (strain ATCC MYA-333 / DSM 997 / K(L3346) / K-hell). It holds 18 reactions and 19 genes.
The model assigns no subsystems; reactions are grouped by the KEGG pathway of their KEGG reaction, so a group may be only a fragment of its pathway. Arrows are two-way because the pipeline did not curate directions.

reaction | equation | compartment | EC | gene rule | PMID
D-fructose-1,6-bisphosphate D-glyceraldehyde-3-phosphate-lyase (glycerone-phosphate-forming) | D-fructofuranose 1,6-bisphosphate(4-) ⇌ D-glyceraldehyde 3-phosphate + glycerone phosphate | intracellular | 4.1.2.13 | SMAC_07347 or SMAC_08213 | -
D-glyceraldehyde-3-phosphate:NAD+ oxidoreductase (phosphorylating) | H(+) + NADH(2-) + 3-phosphonato-D-glyceroyl phosphate(4-) ⇌ D-glyceraldehyde 3-phosphate + NAD(+) + phosphate | intracellular | 1.2.1.12, 1.2.1.13, 1.2.1.59 | SMAC_06203 | -
D-glyceraldehyde-3-phosphate aldose-ketose-isomerase | glycerone phosphate ⇌ D-glyceraldehyde 3-phosphate | intracellular | 5.3.1.1 | SMAC_02004 | -
Sedoheptulose-7-phosphate:D-glyceraldehyde-3-phosphate glycolaldehyde transferase | sedoheptulose 7-phosphate(2-) + D-glyceraldehyde 3-phosphate ⇌ D-xylulose 5-phosphate(2-) + D-ribose 5-phosphate | intracellular | 2.2.1.1 | SMAC_04018 | -
D-ribose-5-phosphate aldose-ketose-isomerase | D-ribulose 5-phosphate(2-) ⇌ D-ribose 5-phosphate | intracellular | 5.3.1.20, 5.3.1.6 | SMAC_07349 | -
D-Ribulose-5-phosphate 3-epimerase | D-xylulose 5-phosphate(2-) ⇌ D-ribulose 5-phosphate(2-) | intracellular | 5.1.3.1 | SMAC_00452 | -
D-Fructose 6-phosphate:D-glyceraldehyde-3-phosphate glycolaldehyde transferase | D-xylulose 5-phosphate(2-) + D-erythrose 4-phosphate(2-) ⇌ D-glyceraldehyde 3-phosphate + beta-D-fructofuranose 6-phosphate(2-) | intracellular | 2.2.1.1 | SMAC_04018 | -
D-glyceraldehyde-3-phosphate:NADP+ oxidoreductase (phosphorylating) | H(+) + 3-phosphonato-D-glyceroyl phosphate(4-) + NADPH ⇌ NADP(+) + D-glyceraldehyde 3-phosphate + phosphate | intracellular | 1.2.1.13, 1.2.1.59 | SMAC_06203 | -
D-Fructose-1,6-bisphosphate 1-phosphohydrolase | H2O + D-fructofuranose 1,6-bisphosphate(4-) ⇌ beta-D-fructofuranose 6-phosphate(2-) + phosphate | intracellular | 3.1.3.11 | SMAC_03433 or SMAC_01314 | -
(S)-malate:NAD+ oxidoreductase | H(+) + NADH(2-) + oxaloacetate ⇌ NAD(+) + (S)-malate | intracellular | 1.1.1.299, 1.1.1.37, 1.1.1.38 | SMAC_07106 or SMAC_08400 | -
(S)-malate:NAD+ oxidoreductase (decarboxylating) | NAD(+) + (S)-malate ⇌ NADH(2-) + CO(2) + pyruvate | intracellular | 1.1.1.38, 1.1.1.39, 1.1.1.40, 4.1.1.3 | SMAC_00563 | -
ATP:oxaloacetate carboxy-lyase (transphosphorylating;phosphoenolpyruvate-forming) | CO(2) + ADP + phosphoenolpyruvate ⇌ ATP + oxaloacetate | intracellular | 4.1.1.49 | SMAC_00695 | -
L-Aspartate:2-oxoglutarate aminotransferase | oxaloacetate + L-glutamate ⇌ 2-oxoglutarate + L-aspartate(1-) | intracellular | 2.6.1.1 | SMAC_01203 or SMAC_08142 or SMAC_06144 | -
L-Alanine:2-oxoglutarate aminotransferase | pyruvate + L-glutamate ⇌ 2-oxoglutarate + L-alanine zwitterion | intracellular | 2.6.1.2 | SMAC_06144 or SMAC_02504 or SMAC_01203 or SMAC_08142 | -
phosphate:oxaloacetate carboxy-lyase (adding phosphate;phosphoenolpyruvate-forming) | H(+) + oxaloacetate + phosphate ⇌ CO(2) + H2O + phosphoenolpyruvate | intracellular | 4.1.1.31 | SMAC_00695 | -
Sedoheptulose 1,7-bisphosphate D-glyceraldehyde-3-phosphate-lyase | D-erythrose 4-phosphate(2-) + glycerone phosphate ⇌ sedoheptulose 1,7-bisphosphate(4-) | intracellular | 4.1.2.-, 4.1.2.13 | SMAC_07347 or SMAC_08213 | -
Sedoheptulose 1,7-bisphosphate 1-phosphohydrolase | sedoheptulose 7-phosphate(2-) + phosphate ⇌ sedoheptulose 1,7-bisphosphate(4-) + H2O | intracellular | 3.1.3.11, 3.1.3.37 | SMAC_01121 | -
ATP:3-phospho-D-glycerate 1-phosphotransferase | 3-phosphonato-D-glyceroyl phosphate(4-) + ADP ⇌ 3-phospho-D-glycerate + ATP | intracellular | 2.7.2.3 | SMAC_03048 | -